Organism: Rattus norvegicus (translated from human by orthology)
Evidence: text mining, prediction, high-throughput screens or automatic expansion of pathway diagrams; not curated as such by hand

Text-mined or predicted regulation:
- A0A8I5ZYY0 acts on [this gene product] [REACH; PMID 21184737]
- A6J3X1 acts on [this gene product] [REACH; PMID 21184737]
- A6KLN9 acts on [this gene product] [REACH; PMID 21184737]
- A6KNB5 acts on [this gene product] [REACH; PMID 21184737]
- Erbb2 acts on [this gene product] [NetworKIN; PMID 17570479]
- H2ac18 (Histone H2A type 2-A) acts on [this gene product] [REACH; PMID 21184737]
- H2ac25 (Histone H2A type 3) acts on [this gene product] [REACH; PMID 21184737]
- H2aj (Histone H2A.J) acts on [this gene product] [REACH; PMID 21184737]
- Hist1h2anl2 acts on [this gene product] [REACH; PMID 21184737]
- Igf1r (Insulin-like growth factor 1 receptor) acts on [this gene product] [NetworKIN; PMID 17570479]
- Insr acts on [this gene product] [NetworKIN; PMID 17570479]
- Pcsk7 (Proprotein convertase subtilisin/kexin type 7) acts on [this gene product] [REACH; PMID 23772401]
- Cux1 induces transcription of [this gene product] [ExTRI; PMID 10900073, 16275928, 23951412]
- Klf7 induces transcription of [this gene product] [ExTRI, GEREDB; PMID 15937222, 17011544, 20580711]
- Sp1 (Transcription factor Sp1) induces transcription of [this gene product] [ENCODE-distal, ExTRI; PMID 19643914, 19656944, 21123453]
- A6HDG5 induces transcription of [this gene product] [ExTRI; PMID 23591430]
- A6HE26 induces transcription of [this gene product] [ExTRI; PMID 15937222]
- A6HJ62 induces transcription of [this gene product] [ExTRI, GEREDB; PMID 15702476]
- A6I636 induces transcription of [this gene product] [ExTRI, GEREDB; PMID 19016376]
- A6IJZ9 induces transcription of [this gene product] [ExTRI; PMID 23591430]
- Egr3 (Early growth response protein 3) induces transcription of [this gene product] [ExTRI; PMID 16901909]
- Hand1 (Heart- and neural crest derivatives-expressed protein 1) induces transcription of [this gene product] [ExTRI; PMID 18724272]
- Lrrfip1 induces transcription of [this gene product] [ExTRI; PMID 9506991]
- Runx1 induces transcription of [this gene product] [ExTRI; PMID 21906677]
- Ssrp1 (FACT complex subunit SSRP1) induces transcription of [this gene product] [ExTRI; PMID 16901909]
- Tbp induces transcription of [this gene product] [ExTRI; PMID 19643914]
- Tp53 (Cellular tumor antigen p53) induces transcription of [this gene product] [ExTRI, GEREDB; PMID 16729028]
- Zbtb17 induces transcription of [this gene product] [ExTRI; PMID 21123453]
- Transcription factors without a cited paper, each regulates transcription of [this gene product]: A0A8I5ZMQ8, Egr1, Esr1, Ets1, Foxp1, Hnf4a, Tfap2c [PAZAR, DoRothEA confidence D]; A0A8I5ZY95, A6KCI3, Ets2, Tfap2a [RegNetwork, TRED, DoRothEA confidence D]; Atf7, Znf740 [ReMap, DoRothEA confidence D]; E2f4 [JASPAR, PAZAR, DoRothEA confidence C]; Prdm14, Zfp263 [PAZAR, ReMap, DoRothEA confidence B]
- Phosphorylation at Tyr493 by A6HIA5 [NCI-PID; PMID 10207144, 10235685, 10490030, 10985348, 11150291, 11238898, 11425862, 1280261, 1849459, 1850549, 1850821, 7510697, 7972023, 8155326, 8356095, 8382740, 9099755]; Maged1 [NCI-PID; PMID 10235685, 10490030, 10985348, 11238898, 11425862, 1280261, 1849459, 1850549, 1850821, 7510697, 8155326, 8356095, 8382740, 9099755]; Ngf [REACH, Sparser; PMID 12067229, 17409494, 19126759, 23772401, 25611061, 27229480, 28090201, 29325876, 31871542]; Src [KEA, Li2012, REACH, Sparser; PMID 17570479, 16860569, 23319303]; Pcsk7 [REACH; PMID 23772401]; H2ac25 [REACH; PMID 21184737]; H2ac18 [REACH; PMID 21184737]; A6KLN9 [REACH; PMID 21184737]; H2aj [REACH; PMID 21184737]; A0A8I5ZYY0 [REACH; PMID 21184737]; A6KNB5 [REACH; PMID 21184737]; A6J3X1 [REACH; PMID 21184737]; Hist1h2anl2 [REACH; PMID 21184737]
- Phosphorylation at Tyr499 by A6HIA5 [NCI-PID; PMID 10207144, 10235685, 10490030, 10985348, 11150291, 11238898, 11425862, 1280261, 1849459, 1850549, 1850821, 7510697, 7972023, 8155326, 8356095, 8382740, 9099755]; Maged1 [NCI-PID; PMID 10235685, 10490030, 10985348, 11238898, 11425862, 1280261, 1849459, 1850549, 1850821, 7510697, 8155326, 8356095, 8382740, 9099755]; Ngf [REACH, Sparser; PMID 12067229, 17409494, 19126759, 23772401, 25611061, 27229480, 28090201, 29325876, 31871542]; Src [KEA, Li2012, REACH, Sparser; PMID 17570479, 16860569, 23319303]; Pcsk7 [REACH; PMID 23772401]; H2ac25 [REACH; PMID 21184737]; H2ac18 [REACH; PMID 21184737]; A6KLN9 [REACH; PMID 21184737]; H2aj [REACH; PMID 21184737]; A0A8I5ZYY0 [REACH; PMID 21184737]; A6KNB5 [REACH; PMID 21184737]; A6J3X1 [REACH; PMID 21184737]; Hist1h2anl2 [REACH; PMID 21184737]
- Phosphorylation at Tyr673 by A6HIA5 [NCI-PID; PMID 10207144, 10235685, 10490030, 10985348, 11150291, 11238898, 11425862, 1280261, 1849459, 1850549, 1850821, 7510697, 7972023, 8155326, 8356095, 8382740, 9099755]; Maged1 [NCI-PID; PMID 10235685, 10490030, 10985348, 11238898, 11425862, 1280261, 1849459, 1850549, 1850821, 7510697, 8155326, 8356095, 8382740, 9099755]; Insr [KEA; PMID 17570479]
- Phosphorylation at Tyr677 by A6HIA5 [NCI-PID; PMID 10207144, 10235685, 10490030, 10985348, 11150291, 11238898, 11425862, 1280261, 1849459, 1850549, 1850821, 7510697, 7972023, 8155326, 8356095, 8382740, 9099755]; Maged1 [NCI-PID; PMID 10235685, 10490030, 10985348, 11238898, 11425862, 1280261, 1849459, 1850549, 1850821, 7510697, 8155326, 8356095, 8382740, 9099755]; Ngf [REACH; PMID 30808933]; Insr [KEA; PMID 17570479]
- Phosphorylation at Tyr678 by A6HIA5 [NCI-PID; PMID 10207144, 10235685, 10490030, 10985348, 11150291, 11238898, 11425862, 1280261, 1849459, 1850549, 1850821, 7510697, 7972023, 8155326, 8356095, 8382740, 9099755]; Maged1 [NCI-PID; PMID 10235685, 10490030, 10985348, 11238898, 11425862, 1280261, 1849459, 1850549, 1850821, 7510697, 8155326, 8356095, 8382740, 9099755]; Ngf [REACH; PMID 30808933]; Igf1r [KEA; PMID 17570479]
- Phosphorylation at Tyr679 by A6HIA5 [NCI-PID; PMID 10207144, 10235685, 10490030, 10985348, 11150291, 11238898, 11425862, 1280261, 1849459, 1850549, 1850821, 7510697, 7972023, 8155326, 8356095, 8382740, 9099755]; Maged1 [NCI-PID; PMID 10235685, 10490030, 10985348, 11238898, 11425862, 1280261, 1849459, 1850549, 1850821, 7510697, 8155326, 8356095, 8382740, 9099755]; Insr [KEA; PMID 17570479]
- Phosphorylation at Tyr683 by A6HIA5 [NCI-PID; PMID 10207144, 10235685, 10490030, 10985348, 11150291, 11238898, 11425862, 1280261, 1849459, 1850549, 1850821, 7510697, 7972023, 8155326, 8356095, 8382740, 9099755]; Maged1 [NCI-PID; PMID 10235685, 10490030, 10985348, 11238898, 11425862, 1280261, 1849459, 1850549, 1850821, 7510697, 8155326, 8356095, 8382740, 9099755]; Ngf [REACH; PMID 30808933]; Insr [KEA; PMID 17570479]
- Phosphorylation at Tyr684 by A6HIA5 [NCI-PID; PMID 10207144, 10235685, 10490030, 10985348, 11150291, 11238898, 11425862, 1280261, 1849459, 1850549, 1850821, 7510697, 7972023, 8155326, 8356095, 8382740, 9099755]; Maged1 [NCI-PID; PMID 10235685, 10490030, 10985348, 11238898, 11425862, 1280261, 1849459, 1850549, 1850821, 7510697, 8155326, 8356095, 8382740, 9099755]; Ngf [REACH; PMID 30808933]; Igf1r [KEA; PMID 17570479]
- Phosphorylation at Tyr760 by Ngf [Sparser; PMID 31871542]
- Phosphorylation at Tyr794 by A6HIA5 [NCI-PID; PMID 10207144, 10235685, 10490030, 10985348, 11150291, 11238898, 11425862, 1280261, 1849459, 1850549, 1850821, 7510697, 7972023, 8155326, 8356095, 8382740, 9099755]; Maged1 [NCI-PID; PMID 10235685, 10490030, 10985348, 11238898, 11425862, 1280261, 1849459, 1850549, 1850821, 7510697, 8155326, 8356095, 8382740, 9099755]; Ngf [REACH, Sparser; PMID 22666365, 31871542]; Erbb2 [KEA; PMID 17570479]

Target: Ntrk1
Identifier: P35739
Protein name: High affinity nerve growth factor receptor